EMBL GEMs Lutibacter flavus DSM 27993: Carbohydrates and related molecules
Organism: Lutibacter flavus DSM 27993
5 reactions and 4 genes.
The model file names no subsystems; reactions are grouped by the subsystem or pathway that their identifiers have in BiGG, VMH, KEGG or MetaCyc, so a group may be only a fragment of its pathway.

1. Arabinose reductase (ARABRr), EC 1.1.1.2, 1.1.1.21
   L-Arabinose + H+ + Nicotinamide adenine dinucleotide phosphate - reduced <-> Nicotinamide adenine dinucleotide phosphate + L Arabinitol  (cytosol)
   Genes: WP_089379464.1

2. FORAMD, EC 3.5.1.49
   H2O + Formamide -> Formate + Ammonium  (cytosol)

3. Alpha N arabinofuranosidase (LAAF)
   3 H2O + Alpha L Arabinan -> 3 L-Arabinose  (extracellular space)
   Genes: WP_089378955.1

4. Maltodextrin glucosidase  dextrin (MLTG6)
   2 H2O + Dextrin -> 2 D-Glucose  (cytosol)
   Genes: WP_089378806.1

5. B phosphoglucomutase (PGMT_B), EC 5.4.2.6
   Beta D glucose 6 phosphate <-> Beta D Glucose 1 phosphate  (cytosol)
   Genes: WP_089378427.1